N(7)-methylguanine-tRNA biosynthesis in Leptospira fainei serovar Hurstbridge str. BUT 6

Class: tRNA modification. Proteins placed by automatic annotation (unreviewed entries).

Member: tRNA (guanine(46)-N(7))-methyltransferase (EC 2.1.1.33). Genes: trmB (LEP1GSC058_3454, S3UTS1)
  guanosine(46) in tRNA + S-adenosyl-L-methionine = N(7)-methylguanosine(46) in tRNA + S-adenosyl-L-homocysteine [RHEA:42708]
